A KEGG organism pathway
Organism: Gossypium hirsutum (upland cotton) (Eukaryotes > Plants > Eudicots > Mallow family)
The steps and any description are KEGG's general ones. This genome's genes are matched to them by orthology.

## Interactions and regulation (reference wiring, genes placed by orthology)
Key: -> activation, -| inhibition, => induced expression, =| repressed expression, --- binding, -+- dissociation, ..> indirect effect, -/- lost interaction, ... state change.
107906915 [YKT6]/107953804 [YKT6] -> the complex of 107897369 [VTI1] group (107897369 [VTI1], 107911258 [VTI1], 107919957 [VTI1], 107946399 [VTI1], 107949185 [VTI1], 107955504 [VTI1]) + 107917855 [SYP5]
107913377 [SFT1]/107931254 [SFT1] -> the complex of 107906915 [YKT6]/107953804 [YKT6] + 107934982 [STX5]/107942895 [STX5]/121225248 [STX5]

## Genes
107887473: syntaxin-132 [K08486]
107889449: syntaxin-121 [K08486]
107891194: syntaxin-121 [K08486]
107891693: syntaxin-132 [K08486]
107893170: syntaxin-related protein KNOLLE [K08486]
107893567: syntaxin-132 isoform X1 [K08486]
107893818: syntaxin-related protein KNOLLE-like isoform X1 [K08486]
107899188: syntaxin-132 [K08486]
107899409: syntaxin-121 [K08486]
107907953: syntaxin-132-like isoform X1 [K08486]
107911249: syntaxin-112-like [K08486]
107914414: syntaxin-121-like [K08486]
107916972: syntaxin-121-like [K08486]
107918332: LOW QUALITY PROTEIN: syntaxin-related protein KNOLLE-like [K08486]
107920351: syntaxin-132 isoform X1 [K08486]
107921249: syntaxin-121-like [K08486]
107923766: syntaxin-112-like [K08486]
107925291: syntaxin-124-like [K08486]
107936317: syntaxin-132 [K08486]
107937001: syntaxin-related protein KNOLLE [K08486]
107947567: syntaxin-124-like [K08486]
107961522: syntaxin-124-like [K08486]
121218696: syntaxin-124-like [K08486]
121222287: syntaxin-124-like [K08486]
107922908: syntaxin-41 isoform X1 [K08489]
107934982: syntaxin-31 [K08490]
107942895: syntaxin-32 [K08490]
121225248: syntaxin-32-like [K08490]
107897369: vesicle transport v-SNARE 13 [K08493]
107911258: vesicle transport v-SNARE 11-like [K08493]
107919957: vesicle transport v-SNARE 12 [K08493]
107946399: vesicle transport v-SNARE 12 [K08493]
107949185: vesicle transport v-SNARE 13 [K08493]
107955504: vesicle transport v-SNARE 13 [K08493]
107935685: syntaxin-61-like [K08500]
121208560: syntaxin-61-like [K08500]
107917855: syntaxin-51 [K08503]
107913377: bet1-like protein At4g14600 [K08505]
107931254: bet1-like protein At4g14600 [K08505]
107889253: syntaxin-71-like isoform X1 [K08506]
107888407: vesicle-associated membrane protein 711 [K08515]
107889183: vesicle-associated membrane protein 714 [K08515]
107893451: vesicle-associated membrane protein 711 [K08515]
107901325: vesicle-associated membrane protein 711-like isoform X1 [K08515]
107906869: vesicle-associated membrane protein 711 [K08515]
107907540: vesicle-associated membrane protein 711-like [K08515]
107914847: putative vesicle-associated membrane protein 726 [K08515]
107918038: putative vesicle-associated membrane protein 726 [K08515]
107932522: vesicle-associated membrane protein 714 [K08515]
107937525: vesicle-associated membrane protein 721 [K08515]
107949042: vesicle-associated membrane protein 714 [K08515]
107953767: vesicle-associated membrane protein 711 [K08515]
107958571: vesicle-associated membrane protein 711 [K08515]
107958914: vesicle-associated membrane protein 711-like isoform X1 [K08515]
107962587: vesicle-associated membrane protein 711 isoform X1 [K08515]
121220235: vesicle-associated membrane protein 721-like isoform X1 [K08515]
121229216: vesicle-associated membrane protein 711-like [K08515]
107906915: VAMP-like protein YKT61 [K08516]
107953804: VAMP-like protein YKT61 [K08516]
121211214: 25.3 kDa vesicle transport protein-like [K08517]

Name of this pathway: SNARE interactions in vesicular transport - Gossypium hirsutum (upland cotton)
KEGG pathway ghi04130
Class: Genetic Information Processing > Folding, sorting and degradation
